Organism: Klebsiella aerogenes KCTC 2190. Proteins placed by automatic annotation (unreviewed entries).

Sub-pathway: lipid IV(A) from (3R)-3-hydroxytetradecanoyl-[acyl-carrier-protein] and UDP-N-acetyl-alpha-D-glucosamine
Step 1 of 6: acyl-[acyl-carrier-protein]--UDP-N-acetylglucosamine O-acyltransferase (EC 2.3.1.129). Genes: lpxA (EAE_11700, A0A0H3FS50)
  a (3R)-hydroxyacyl-[ACP] + UDP-N-acetyl-alpha-D-glucosamine = a UDP-3-O-[(3R)-3-hydroxyacyl]-N-acetyl-alpha-D-glucosamine + holo-[ACP] [RHEA:67812]
Step 2 of 6: UDP-3-O-acyl-N-acetylglucosamine deacetylase (EC 3.5.1.108). Genes: lpxC (EAE_11290, A0A0H3FNV0)
  a UDP-3-O-[(3R)-3-hydroxyacyl]-N-acetyl-alpha-D-glucosamine + H2O = a UDP-3-O-[(3R)-3-hydroxyacyl]-alpha-D-glucosamine + acetate [RHEA:67816]
Step 3 of 6: UDP-3-O-(3-hydroxymyristoyl)glucosamine N-acyltransferase (EC 2.3.1.191). Genes: lpxD (EAE_11690, A0A0H3FP24)
  a UDP-3-O-[(3R)-3-hydroxyacyl]-alpha-D-glucosamine + a (3R)-hydroxyacyl-[ACP] = a UDP-2-N,3-O-bis[(3R)-3-hydroxyacyl]-alpha-D-glucosamine + holo-[ACP] + H(+) [RHEA:53836]
  UDP-3-O-[(3R)-3-hydroxytetradecanoyl]-alpha-D-glucosamine + (3R)-hydroxytetradecanoyl-[ACP] = UDP-2-N,3-O-bis[(3R)-3-hydroxytetradecanoyl]-alpha-D-glucosamine + holo-[ACP] + H(+) [RHEA:17817]
Step 4 of 6: UDP-2,3-diacylglucosamine diphosphatase (EC 3.6.1.54). Genes: lpxH (EAE_13125, A0A0H3FSA4)
  UDP-2-N,3-O-bis[(3R)-3-hydroxytetradecanoyl]-alpha-D-glucosamine + H2O = 2-N,3-O-bis[(3R)-3-hydroxytetradecanoyl]-alpha-D-glucosaminyl 1-phosphate + UMP + 2 H(+) [RHEA:25213]
Step 5 of 6: lipid-A-disaccharide synthase (EC 2.4.1.182). Genes: lpxB (EAE_11705, A0A0H3FP88)
  a lipid X + a UDP-2-N,3-O-bis[(3R)-3-hydroxyacyl]-alpha-D-glucosamine = a lipid A disaccharide + UDP + H(+) [RHEA:67828]
  2-N,3-O-bis[(3R)-3-hydroxytetradecanoyl]-alpha-D-glucosaminyl 1-phosphate + UDP-2-N,3-O-bis[(3R)-3-hydroxytetradecanoyl]-alpha-D-glucosamine = lipid A disaccharide (E. coli) + UDP + H(+) [RHEA:22668]
Step 6 of 6: tetraacyldisaccharide 4'-kinase (EC 2.7.1.130). Genes: lpxK (EAE_15175, A0A0H3FQQ4)
  a lipid A disaccharide + ATP = a lipid IVA + ADP + H(+) [RHEA:67840]

Pathway: lipid IV(A) biosynthesis (glycolipid biosynthesis) in Klebsiella aerogenes KCTC 2190.
